Aminoacyl-tRNA biosynthesis - Gleimia hominis
KEGG pathway ghm00970
Organism: Gleimia hominis (Prokaryotes > Bacteria > Actinomycetota > Gleimia)
Derived from the reference map by orthology, which does not show that the pathway is active here.
Class: Genetic Information Processing > Translation

Reactions:
L-Asparaginyl-tRNA(Asn) => L-Aspartyl-tRNA(Asn). L-Asparaginyl-tRNA(Asn) + L-Glutamate + Orthophosphate + ADP <=> L-Aspartyl-tRNA(Asn) + L-Glutamine + ATP + H2O (R04212, EC 6.3.5.6). Catalysed by aspartyl-tRNA(Asn)/glutamyl-tRNA(Gln) amidotransferase subunit A: gatA (CJ187_004865); aspartyl-tRNA(Asn)/glutamyl-tRNA(Gln) amidotransferase subunit B: gatB (CJ187_004860); aspartyl-tRNA(Asn)/glutamyl-tRNA(Gln) amidotransferase subunit C: gatC (CJ187_004870).
Glutaminyl-tRNA => L-Glutamyl-tRNA(Gln). Glutaminyl-tRNA + L-Glutamate + Orthophosphate + ADP <=> L-Glutamyl-tRNA(Gln) + L-Glutamine + ATP + H2O (R03905, EC 6.3.5.7). Catalysed by aspartyl-tRNA(Asn)/glutamyl-tRNA(Gln) amidotransferase subunit A: gatA; aspartyl-tRNA(Asn)/glutamyl-tRNA(Gln) amidotransferase subunit B: gatB; aspartyl-tRNA(Asn)/glutamyl-tRNA(Gln) amidotransferase subunit C: gatC.
L-Glutamate => L-Glutamyl-tRNA(Glu). tRNA(Glu) + L-Glutamate + ATP <=> L-Glutamyl-tRNA(Glu) + Diphosphate + AMP (R05578, EC 6.1.1.17). Catalysed by glutamyl-tRNA synthetase: gltX (CJ187_004735), gluQRS (CJ187_007080).

Other genes on the map:
CJ187_003810: tRNA-Ala [K14218]
CJ187_005515: tRNA-Ala [K14218]
CJ187_007795: tRNA-Ala [K14218]
CJ187_001735: tRNA-Arg [K14219]
CJ187_002055: tRNA-Arg [K14219]
CJ187_005620: tRNA-Arg [K14219]
CJ187_007100: tRNA-Arg [K14219]
CJ187_002350: tRNA-Asn [K14220]
CJ187_006000: tRNA-Asp [K14221]
CJ187_006005: tRNA-Asp [K14221]
CJ187_003510: tRNA-Cys [K14222]
CJ187_001055: tRNA-Gln [K14223]
CJ187_004730: tRNA-Gln [K14223]
CJ187_004720: tRNA-Glu [K14224]
CJ187_004725: tRNA-Glu [K14224]
CJ187_006010: tRNA-Glu [K14224]
CJ187_002105: tRNA-Gly [K14225]
CJ187_003515: tRNA-Gly [K14225]
CJ187_003525: tRNA-Gly [K14225]
CJ187_006700: tRNA-Gly [K14225]
CJ187_004675: tRNA-His [K14226]
CJ187_007790: tRNA-Ile [K14227]
CJ187_001945: tRNA-Leu [K14228]
CJ187_002745: tRNA-Leu [K14228]
CJ187_002840: tRNA-Leu [K14228]
CJ187_005205: tRNA-Leu [K14228]
CJ187_007880: tRNA-Leu [K14228]
CJ187_001960: tRNA-Lys [K14229]
CJ187_001965: tRNA-Lys [K14229]
CJ187_006040: tRNA-Lys [K14229]
CJ187_000380: tRNA-Met [K14230]
CJ187_002340: tRNA-Ile [K14230]
CJ187_004975: tRNA-Met [K14230]
CJ187_005995: tRNA-Phe [K14231]
CJ187_002110: tRNA-Pro [K14232]
CJ187_003085: tRNA-Pro [K14232]
CJ187_006960: tRNA-Pro [K14232]
CJ187_006755: tRNA-Ser [K14233]
CJ187_007025: tRNA-Ser [K14233]
CJ187_007105: tRNA-Ser [K14233]
CJ187_008625: tRNA-Ser [K14233]
CJ187_000375: tRNA-Thr [K14234]
CJ187_005890: tRNA-Thr [K14234]
CJ187_008770: tRNA-Thr [K14234]
CJ187_000420: tRNA-Trp [K14235]
CJ187_000370: tRNA-Tyr [K14236]
CJ187_003505: tRNA-Val [K14237]
CJ187_003520: tRNA-Val [K14237]
CJ187_004440: tRNA-Val [K14237]
